# Ascorbate and aldarate metabolism - Salinispora tropica
KEGG pathway stp00053
Organism: Salinispora tropica (Prokaryotes > Bacteria > Actinomycetota > Salinispora)
The steps and any description are KEGG's general ones. This genome's genes are matched to them by orthology.
Class: Metabolism > Carbohydrate metabolism

Reactions:
- UDP-glucose => UDP-glucuronate. UDP-glucose + H2O + 2 NAD+ <=> UDP-glucuronate + 2 NADH + 2 H+ (R00286, EC 1.1.1.22). Catalysed by UDPglucose 6-dehydrogenase: Strop_0933, Strop_1504.
- L-Gulonate <=> L-Gulono-1,4-lactone. L-Gulono-1,4-lactone + H2O <=> L-Gulonate (R02933, EC 3.1.1.17). Catalysed by gluconolactonase: Strop_0658.
- D-Glucuronolactone <=> D-Glucarate. D-Glucuronolactone + NAD+ + 2 H2O <=> D-Glucarate + NADH + H+ (R02957, EC 1.2.1.3). Catalysed by aldehyde dehydrogenase (NAD+): Strop_0078, Strop_0827, Strop_2603, Strop_2840.
- 2,5-Dioxopentanoate <=> 2-Oxoglutarate. 2,5-Dioxopentanoate + NADP+ + H2O <=> 2-Oxoglutarate + NADPH + H+ (R00264, EC 1.2.1.3). Catalysed by aldehyde dehydrogenase (NAD+): Strop_0078, Strop_0827, Strop_2603, Strop_2840.
- D-Galacturonate => D-Galactaro-1,5-lactone. D-Galacturonate + NAD+ <=> D-Galactaro-1,5-lactone + NADH + H+ (R10841, EC 1.1.1.203). Catalysed by uronate dehydrogenase: Strop_1140.
